Molybdopterin biosynthesis in Gossypium aridum

Class: Cofactor biosynthesis. Proteins placed by automatic annotation (unreviewed entries).

Member: molybdopterin molybdotransferase (EC 2.10.1.1); molybdopterin adenylyltransferase (EC 2.7.7.75). Genes: Goari_027015 (A0A7J8YTG3)
  adenylyl-molybdopterin + molybdate = Mo-molybdopterin + AMP + H(+) [RHEA:35047]
  molybdopterin + ATP + H(+) = adenylyl-molybdopterin + diphosphate [RHEA:31331]
Member: GTP 3',8-cyclase (EC 4.1.99.22). Genes: Goari_010892 (A0A7J8WVM6)
  GTP + AH2 + S-adenosyl-L-methionine = (8S)-3',8-cyclo-7,8-dihydroguanosine 5'-triphosphate + 5'-deoxyadenosine + L-methionine + A + H(+) [RHEA:49576]
Member: cyclic pyranopterin monophosphate synthase (EC 4.6.1.17). Genes: Goari_013609 (A0A7J8XGG5)
  (8S)-3',8-cyclo-7,8-dihydroguanosine 5'-triphosphate = cyclic pyranopterin phosphate + diphosphate [RHEA:49580]
Other members. Genes: Goari_010894 (A0A7J8WVL6)
